7,8-dihydroneopterin triphosphate biosynthesis in Candidatus Liberibacter solanacearum

Class: Cofactor biosynthesis. Proteins placed by automatic annotation (unreviewed entries).

Sub-pathway: 7,8-dihydroneopterin triphosphate from GTP
Step 1 of 1: GTP cyclohydrolase I (EC 3.5.4.16). Genes: folE (DJ66_1199, A0A0F4VJA5)
  GTP + H2O = 7,8-dihydroneopterin 3'-triphosphate + formate + H(+) [RHEA:17473]
